One subsystem of Path2Models BMID000000141889, a genome-scale metabolic model of Leishmania braziliensis MHOM/BR/75/M2904: 16 reactions and 9 genes.
The model assigns no subsystems; reactions are grouped by the KEGG pathway of their KEGG reaction, so a group may be only a fragment of its pathway. Arrows are two-way because the pipeline did not curate directions.

1. 5,10-Methylenetetrahydrofolate:dUMP C-methyltransferase, EC 2.1.1.45
   (6R)-5,10-methylenetetrahydrofolate + dUMP ⇌ dTMP + dihydrofolate(2-)  (intracellular)
   Genes: LBRM_06_0830

2. 5,6,7,8-tetrahydrofolate:NAD+ oxidoreductase, EC 1.5.1.3
   H(+) + NADH(2-) + dihydrofolate(2-) ⇌ (6S)-5,6,7,8-tetrahydrofolate + NAD(+)  (intracellular)
   Genes: LBRM_06_0830

3. dihydrofolate:NAD+ oxidoreductase, EC 1.5.1.3
   H(+) + NADH(2-) + folate ⇌ dihydrofolate(2-) + NAD(+)  (intracellular)
   Genes: LBRM_06_0830

4. 5,6,7,8-tetrahydrofolate:NADP+ oxidoreductase, EC 1.5.1.3
   H(+) + dihydrofolate(2-) + NADPH ⇌ NADP(+) + (6S)-5,6,7,8-tetrahydrofolate  (intracellular)
   Genes: LBRM_06_0830

5. dihydrofolate:NADP+ oxidoreductase, EC 1.5.1.3
   H(+) + NADPH + folate ⇌ dihydrofolate(2-) + NADP(+)  (intracellular)
   Genes: LBRM_06_0830

6. 5-methyltetrahydrofolate:NADP+ oxidoreductase, EC 1.5.1.20, 1.7.99.5
   H(+) + (6R)-5,10-methylenetetrahydrofolate + NADPH ⇌ 5-methyltetrahydrofolate(2-) + NADP(+)  (intracellular)
   Genes: LBRM_35_6720

7. 5-Methyltetrahydrofolate:L-homocysteine S-methyltransferase, EC 2.1.1.13, 2.1.1.14
   L-methionine zwitterion + (6S)-5,6,7,8-tetrahydrofolate ⇌ homocysteine zwitterion + 5-methyltetrahydrofolate(2-)  (intracellular)
   Genes: LBRM_07_0090 or LBRM_31_0010 or LBRM_35_6610

8. 5-methyltetrahydrofolate:NAD+ oxidoreductase, EC 1.5.1.20
   H(+) + NADH(2-) + (6R)-5,10-methylenetetrahydrofolate ⇌ 5-methyltetrahydrofolate(2-) + NAD(+)  (intracellular)
   Genes: LBRM_35_6720

9. 5-methyltetrahydrofolate:ferredoxin oxidoreductase, EC 1.5.7.1
   2 H(+) + 2 reduced ferredoxin + (6R)-5,10-methylenetetrahydrofolate ⇌ 2 oxidized ferredoxin + 5-methyltetrahydrofolate(2-)  (intracellular)
   Genes: LBRM_35_6720

10. 5,6,7,8-tetrahydrofolate:NAD+ oxidoreductase, EC 1.5.1.3
   2 H(+) + 2 NADH(2-) + folate ⇌ (6S)-5,6,7,8-tetrahydrofolate + 2 NAD(+)  (intracellular)
   Genes: LBRM_06_0830

11. 5,10-Methylenetetrahydrofolate:glycine hydroxymethyltransferase, EC 2.1.2.1
   (6R)-5,10-methylenetetrahydrofolate + H2O + glycine ⇌ L-serine + (6S)-5,6,7,8-tetrahydrofolate  (intracellular)
   Genes: SHMT-S [LBRM_14_1490] or SHMT-L [LBRM_28_2560] or LBRM_35_4040

12. S-aminomethyldihydrolipoylprotein:(6S)-tetrahydrofolate aminomethyltransferase (ammonia-forming), EC 2.1.2.10
   NH4(+) + dihydrolipoylprotein + (6R)-5,10-methylenetetrahydrofolate ⇌ (6S)-5,6,7,8-tetrahydrofolate + S(8)-aminomethyldihydrolipoylprotein  (intracellular)
   Genes: LBRM_35_4040 or SHMT-S [LBRM_14_1490] or SHMT-L [LBRM_28_2560]

13. 10-Formyltetrahydrofolate:L-methionyl-tRNA N-formyltransferase, EC 2.1.2.9
   (6S)-5,6,7,8-tetrahydrofolate + N-formylmethionyl-tRNA(fMet) ⇌ 10-formyltetrahydrofolate(2-) + Met-tRNA(Met)  (intracellular)
   Genes: LBRM_32_2460

14. 5,6,7,8-tetrahydrofolate:NADP+ oxidoreductase, EC 1.5.1.3
   2 H(+) + 2 NADPH + folate ⇌ 2 NADP(+) + (6S)-5,6,7,8-tetrahydrofolate  (intracellular)
   Genes: LBRM_06_0830

15. 5,10-Methylenetetrahydrofolate:D-alanine 2-hydroxymethyltransferase, EC 2.1.2.7
   D-alanine zwitterion + (6R)-5,10-methylenetetrahydrofolate + H2O ⇌ 2-methylserine zwitterion + (6S)-5,6,7,8-tetrahydrofolate  (intracellular)
   Genes: SHMT-S [LBRM_14_1490] or SHMT-L [LBRM_28_2560] or LBRM_35_4040

16. S-Aminomethyldihydrolipoylprotein:(6S)-tetrahydrofolate aminomethyltransferase (ammonia-forming), EC 2.1.2.10
   H2O + (6R)-5,10-methenyltetrahydrofolate ⇌ H(+) + 5-Formyltetrahydrofolate  (intracellular)
   Genes: LBRM_35_4040

Subsystem: One carbon pool by folate